L-asparagine biosynthesis in Myroides pelagicus

Class: Amino-acid biosynthesis. Proteins placed by automatic annotation (unreviewed entries).

Sub-pathway: L-asparagine from L-aspartate (ammonia route)
Step 1 of 1: aspartate--ammonia ligase (EC 6.3.1.1). Genes: asnA (GJV77_11580, A0A7K1GP32)
  L-aspartate + NH4(+) + ATP = L-asparagine + AMP + diphosphate + H(+) [RHEA:11372]
